A KEGG organism pathway
Organism: Glutamicibacter protophormiae (Prokaryotes > Bacteria > Actinomycetota > Glutamicibacter)
The steps and any description are KEGG's general ones. This genome's genes are matched to them by orthology.
Only part of this genome's gene assignments is listed here.

[Genes]
* JQN66_10845: phospho-N-acetylmuramoyl-pentapeptide-transferase [K01000; EC 2.7.8.13]
* alr (JQN66_11835): alanine racemase [K01775; EC 5.1.1.1]
* JQN66_07455: D-alanine--D-alanine ligase [K01921; EC 6.3.2.4]
* JQN66_10850: UDP-N-acetylmuramoyl-tripeptide--D-alanyl-D-alanine ligase [K01929; EC 6.3.2.10]
* murG (JQN66_10830): undecaprenyldiphospho-muramoylpentapeptide beta-N-acetylglucosaminyltransferase [K02563; EC 2.4.1.227]
* JQN66_13100: M15 family metallopeptidase [K07260; EC 3.4.17.14]

Name of this pathway: Vancomycin resistance - Glutamicibacter protophormiae
KEGG pathway gpr01502
Class: Human Diseases > Drug resistance: antimicrobial

Vancomycin (VCM) is a glycopeptide antibiotic agent that inhibits the synthesis of peptidolgycan in the production of bacterial cell walls. It is active in most Gram-positive bacteria and acts by binding to the D-Ala-D-Ala C-terminus of pentapeptide, thus blocking the addition of subunits to the peptidoglycan backbone. The resistance to VCM was first described among enterococci in the late 1980s in Europe. Subsequently, vancomycin-resistant enteococci (VRE) have been observed in many countries. The genes encoding resistance are carried on plasmids that can tranfer themselves from cell to cell and on tranponsons that can jump from plamids to the chromosome. Up to now, at least six resistance operon types are characterized, namely VanA, VanB, VanC, VanD, VanE and VanG. The VanA and VanB operons are detected on plasmids or in the chromosome, whereas the rest are found in the chromosome. In addition, Streptomyces, which is non-pathogenic, non-glycopeptide-producing actinomycete, also shows high-level resistance to VCM. In Streptomyces, novel genes (vanK and vanJ) are characterized with no counterparts found in the resistance clusters of pathogenic bacteria. The expression of vancomycin resistance pathway is induced by the VanS-VanR two component system, and D-Ala-D-Lac or D-Ala-D-Ser dipsipeptides are formed in place of D-Ala-D-Ala dipeptide. Thus, VCM cannot bind to pentadepsipeptide[D-Lac] or pentadepsipeptide[D-Ser]. The D-Ala-D-Lac variation shows high levels of resistance to VCM, especially in VanA type, wheras the D-Ala-D-Ser variation shows low levels of resistance. The modified pepidoglycan can interact with cross-linking enzymes (PBPs), thus cell wall is successfully formed.
